Type V secretion system in Saccharobesus litoralis CCB-QB4

Genome GCF_003063625.1 (Gammaproteobacteria); 1 of 4 orthologous groups present.

- FhaC, Two-partner (type Vb) secretion system  protein, HlyB/FhaC/ShlB/HecB family (COG2831): C2869_RS09300 (WP_108602674.1, 590 aa)
Not found in this genome: TamB (COG2911), Hia (COG5295), EstA (COG5571)
